Tyrosine, Tryptophan, and Phenylalanine Metabolism in Microvirgula aerodenitrificans DSM 15089
Subsystem of EMBL GEMs Microvirgula aerodenitrificans DSM 15089, a genome-scale metabolic model of Microvirgula aerodenitrificans DSM 15089. It holds 21 reactions and 31 genes.
The model file names no subsystems; reactions are grouped by the subsystem or pathway that their identifiers have in BiGG, VMH, KEGG or MetaCyc, so a group may be only a fragment of its pathway.

- D-Erythrose 4-phosphate + H2O + Phosphoenolpyruvate -> 2-Dehydro-3-deoxy-D-arabino-heptonate 7-phosphate + Phosphate in the cytosol. 3-deoxy-D-arabino-heptulosonate 7-phosphate synthetase (EC 2.5.1.54), encoded by WP_028498841.1 or WP_036385567.1.
- 2-Dehydro-3-deoxy-D-arabino-heptonate 7-phosphate -> 3-Dehydroquinate + Phosphate in the cytosol. 3-dehydroquinate synthase (EC 4.2.3.4), encoded by WP_028500229.1.
- 3-Dehydroquinate -> 3-Dehydroshikimate + H2O in the cytosol. 3-dehydroquinate dehydratase, irreversible (EC 4.2.1.10), encoded by WP_028497583.1.
- 3-Dehydroshikimate + H+ + Nicotinamide adenine dinucleotide phosphate - reduced <-> Nicotinamide adenine dinucleotide phosphate + Shikimate in the cytosol. Shikimate dehydrogenase (EC 1.1.1.282), encoded by WP_028497601.1.
- ATP + Shikimate -> ADP + H+ + Shikimate 5-phosphate in the cytosol. Shikimate kinase (EC 2.7.1.71), encoded by WP_036386731.1.
- Phosphoenolpyruvate + Shikimate 5-phosphate <-> 5-O-(1-Carboxyvinyl)-3-phosphoshikimate + Phosphate in the cytosol. 3-phosphoshikimate 1-carboxyvinyltransferase (EC 2.5.1.19), encoded by WP_028497653.1 or WP_028497680.1.
- 5-O-(1-Carboxyvinyl)-3-phosphoshikimate -> Chorismate + Phosphate in the cytosol. Chorismate synthase (EC 4.2.3.5), encoded by WP_028499982.1.
- Chorismate + L-Glutamine -> Anthranilate + L-Glutamate + H+ + Pyruvate in the cytosol. Anthranilate synthase (EC 4.1.3.27), encoded by (WP_028499698.1 and WP_028500131.1) or (WP_028499698.1 and WP_036385144.1).
- Anthranilate + 5-Phospho-alpha-D-ribose 1-diphosphate -> Diphosphate + N-(5-Phospho-D-ribosyl)anthranilate in the cytosol. Anthranilate phosphoribosyltransferase (EC 2.4.2.18), encoded by WP_028499696.1.
- N-(5-Phospho-D-ribosyl)anthranilate -> 1-(2-Carboxyphenylamino)-1-deoxy-D-ribulose 5-phosphate in the cytosol. Phosphoribosylanthranilate isomerase (irreversible) (EC 5.3.1.24), encoded by WP_028498793.1 or WP_036385631.1.
- 1-(2-Carboxyphenylamino)-1-deoxy-D-ribulose 5-phosphate + H+ -> C'-(3-Indolyl)-glycerol 3-phosphate + CO2 + H2O in the cytosol. Indole-3-glycerol-phosphate synthase (EC 4.1.1.48), encoded by WP_028499353.1.
- C'-(3-Indolyl)-glycerol 3-phosphate + L-Serine -> Glyceraldehyde 3-phosphate + H2O + L-Tryptophan in the cytosol. Tryptophan synthase (indoleglycerol phosphate) (EC 4.2.1.20), encoded by WP_028498886.1 and WP_028498887.1.
- C'-(3-Indolyl)-glycerol 3-phosphate -> Glyceraldehyde 3-phosphate + Indole in the cytosol. Tryptophan synthase (indoleglycerol phosphate) (EC 4.2.1.20), encoded by WP_028498886.1.
- Indole + L-Serine -> H2O + L-Tryptophan in the cytosol. Tryptophan synthase (indole) (EC 4.2.1.20), encoded by WP_028498887.1 or WP_036385804.1.
- 2-Oxoglutarate + L-Phenylalanine <-> L-Glutamate + Phenylpyruvate in the cytosol. Phenylalanine transaminase (EC 2.6.1.9), encoded by WP_028498243.1 or WP_028498834.1 or WP_028499005.1 or WP_028499592.1 or WP_028500031.1 or WP_028500262.1 or WP_028500336.1 or WP_028500605.1 or WP_036385046.1 or WP_051528635.1.
- 2-Oxoglutarate + L-Tyrosine <-> 3-(4-Hydroxyphenyl)pyruvate + L-Glutamate in the cytosol. Tyrosine transaminase (EC 2.6.1.1, 2.6.1.5, 2.6.1.57), encoded by WP_028498243.1 or WP_028498834.1 or WP_028499005.1 or WP_028500031.1 or WP_028500262.1 or WP_028500605.1 or WP_051528635.1.
- Chorismate -> Prephenate in the cytosol. Chorismate mutase (EC 5.4.99.5), encoded by WP_028498841.1 or WP_028500152.1.
- Nicotinamide adenine dinucleotide + Prephenate -> 3-(4-Hydroxyphenyl)pyruvate + CO2 + Nicotinamide adenine dinucleotide - reduced in the cytosol. Prephenate dehydrogenase (EC 1.3.1.12), encoded by WP_028497653.1.
- H+ + Prephenate -> CO2 + H2O + Phenylpyruvate in the cytosol. Prephenate dehydratase (EC 4.2.1.91), encoded by WP_028500152.1.
- H+ + Indolepyruvate <-> CO2 + Indole 3 acetaldehyde in the cytosol. Indole 3 pyruvate decarboxylase (EC 4.1.1.74), encoded by WP_028500065.1.
- Coenzyme A + Indolepyruvate + Ferredoxin (oxidized form 4:2) <-> CO2 + H+ + Ferredoxin (reduced form 4:2) + S-2-(indol-3-yl)acetyl-CoA in the cytosol. Indolepyruvate ferredoxin oxidoreductase, no gene assigned.

Genes: WP_028499696.1, WP_028499698.1, WP_028500131.1, WP_036385144.1, WP_028498841.1, WP_028500152.1, WP_028499982.1, WP_036385567.1, WP_028500229.1, WP_028497583.1, WP_028499353.1, WP_028500065.1, WP_028498243.1, WP_028498834.1, WP_028499005.1, WP_028499592.1, WP_028500031.1, WP_028500262.1, WP_028500336.1, WP_028500605.1, WP_036385046.1, WP_051528635.1, WP_028497653.1, WP_028498793.1, WP_036385631.1, WP_028497680.1, WP_028497601.1, WP_036386731.1, WP_028498886.1, WP_028498887.1, WP_036385804.1